Organism: Thermodesulforhabdus norvegica. Proteins placed by automatic annotation (unreviewed entries).

Member: glycerol-3-phosphate dehydrogenase [NAD(P)(+)] (EC 1.1.1.94); glycerol-3-phosphate dehydrogenase (NAD(+)) (EC 1.1.1.8). Genes: gpsA (SAMN05660836_00932, A0A1I4SF95)
  sn-glycerol 3-phosphate + NAD(+) = dihydroxyacetone phosphate + NADH + H(+) [RHEA:11092]
  sn-glycerol 3-phosphate + NADP(+) = dihydroxyacetone phosphate + NADPH + H(+) [RHEA:11096]

Pathway: glycerophospholipid metabolism (membrane lipid metabolism) in Thermodesulforhabdus norvegica.
